# Folate transport and metabolism - Ceratitis capitata (Mediterranean fruit fly)
KEGG pathway ccat04981
Organism: Ceratitis capitata (Mediterranean fruit fly) (Eukaryotes > Animals > Insects > Diptera)
The steps and any description are KEGG's general ones. This genome's genes are matched to them by orthology.
Only part of this genome's gene assignments is listed here.
Class: Organismal Systems > Digestive system

[Genes]
* 101453367: dihydrofolate reductase [K00287; EC 1.5.1.3]
* 101453732: dihydrofolate reductase-like [K00287; EC 1.5.1.3]
* pug (101455112): C-1-tetrahydrofolate synthase, cytoplasmic isoform X1 [K00288; EC 1.5.1.5, 3.5.4.9, 6.3.4.3]
* 101459411: uncharacterized protein LOC101459411 [K00547; EC 2.1.1.10]
* 101460962: thymidylate synthase [K00560; EC 2.1.1.45]
* Shmt (101457137): serine hydroxymethyltransferase, cytosolic isoform X1 [K00600; EC 2.1.2.1]
* Fpgs1 (101454323): folylpolyglutamate synthase, mitochondrial [K01930; EC 6.3.2.17]
* Mthfs (101451321): probable 5-formyltetrahydrofolate cyclo-ligase isoform X2 [K01934; EC 6.3.3.2]
* MRP (101460901): multidrug resistance-associated protein 1 isoform X1 [K05665; EC 7.6.2.3]
* E23 (101459857): ATP-binding cassette, subfamily G (WHITE), member 2 [K05681]
* 101455796: proton-coupled folate transporter [K14613]
* 101458834: proton-coupled folate transporter [K14613]
* 101459008: uncharacterized protein LOC101459008 isoform X1 [K14613]
* 101460408: uncharacterized protein LOC101460408 [K25004; EC 1.5.1.53]
